D-ribose degradation in Sugiyamaella lignohabitans

Class: Carbohydrate metabolism. Proteins placed by automatic annotation (unreviewed entries).

Sub-pathway: D-ribose 5-phosphate from beta-D-ribopyranose
Step 2 of 2: ribokinase (EC 2.7.1.15). Genes: RBK1 (AWJ20_1036, A0A167DCQ4)
  D-ribose + ATP = D-ribose 5-phosphate + ADP + H(+) [RHEA:13697]
